A KEGG organism pathway
Organism: Brevibacterium luteolum (Prokaryotes > Bacteria > Actinomycetota > Brevibacterium)
Derived from the reference map by orthology, which does not show that the pathway is active here.

Reactions:
* Dolichyl phosphate D-mannose + [Protein]-L-serine => (Man)1 (Ser/Thr)1. Dolichyl phosphate D-mannose + [Protein]-L-serine <=> Dolichyl phosphate + G13027 (R07620, EC 2.4.1.109). Catalysed by dolichyl-phosphate-mannose-protein mannosyltransferase: EW640_07290.

Name of this pathway: Mannose type O-glycan biosynthesis - Brevibacterium luteolum
KEGG pathway blut00515
Class: Metabolism > Glycan biosynthesis and metabolism
